# Nucleotide metabolism > purines > catabolism > allantoate amidohydrolase (AAH)

Organism: Chlamydomonas reinhardtii
Source: MapMan bin assignment (PLAZA 5.0)

Genes assigned to this bin (2):
- CHLRE_06g276700v5 (uncharacterized protein)
- CHLRE_13g580700v5 (uncharacterized protein)

Identifier: 6.1.5.8
Parent bin: Nucleotide metabolism > purines > catabolism
